EMBL GEMs Pseudomonas balearica DSM 6083 DSM6083 SP1402: Glyoxylate and dicarboxylate metabolism
Organism: Pseudomonas balearica DSM 6083 DSM6083 SP1402
4 reactions and 6 genes.
The model file names no subsystems; reactions are grouped by the subsystem or pathway that their identifiers have in BiGG, VMH, KEGG or MetaCyc, so a group may be only a fragment of its pathway.

1. Glycolate oxidase, EC 1.1.3.15
   Glycolate + O2 → Glyoxylate + Hydrogen peroxide  (cytosol)
   Genes: glcD [WP_043218096_1] and glcE [WP_043218097_1] and glcF [WP_043218099_1]

2. Glyoxylate oxidase
   Glyoxylate + H2O + NAD+ → 2 H+ + NADH + Oxalate  (cytosol)
   Genes: CL52_RS12895 [WP_041104425_1]

3. Glyoxylate dehydrogenase, EC 1.2.3.5
   Glyoxylate + H2O + O2 → H+ + Hydrogen peroxide + Oxalate  (cytosol)
   Genes: fni [WP_043222288_1]

4. Glycine oxidase, EC 1.4.3.19, 1.4.3.3
   Glycine + H2O + O2 → Glyoxylate + Hydrogen peroxide + Ammonium  (cytosol)
   Genes: thiO [WP_043218689_1]